# Phenylalanine metabolism - Buttiauxella selenatireducens
KEGG pathway bsel00360
Organism: Buttiauxella selenatireducens (Prokaryotes > Bacteria > Enterobacteria > Buttiauxella)
The steps and any description are KEGG's general ones. This genome's genes are matched to them by orthology.
Only part of this genome's gene assignments is listed here.
Class: Metabolism > Amino acid metabolism

Phenylacetate degradation, phenylaxetate => acetyl-CoA/succinyl-CoA (module M00878, complete in this genome)
(1) Phenylacetic acid => Phenylacetyl-CoA. ATP + Phenylacetic acid + CoA <=> AMP + Diphosphate + Phenylacetyl-CoA (R02539, EC 6.2.1.30). Catalysed by phenylacetate-CoA ligase: paaK (RHD99_11695).
(2) Phenylacetyl-CoA => 2-(1,2-Epoxy-1,2-dihydrophenyl)acetyl-CoA. Phenylacetyl-CoA + Oxygen + NADPH + H+ <=> 2-(1,2-Epoxy-1,2-dihydrophenyl)acetyl-CoA + H2O + NADP+ (R09838, EC 1.14.13.149). Catalysed by ring-1,2-phenylacetyl-CoA epoxidase subunit PaaA: paaA (RHD99_11645); ring-1,2-phenylacetyl-CoA epoxidase subunit PaaB: paaB (RHD99_11650); ring-1,2-phenylacetyl-CoA epoxidase subunit PaaC: paaC (RHD99_11655); ring-1,2-phenylacetyl-CoA epoxidase subunit PaaD: paaD (RHD99_11660); ring-1,2-phenylacetyl-CoA epoxidase subunit PaaE: paaE (RHD99_11665).
(3) 2-(1,2-Epoxy-1,2-dihydrophenyl)acetyl-CoA <=> 2-Oxepin-2(3H)-ylideneacetyl-CoA (R09837, EC 5.3.3.18). Catalysed by 2-(1,2-epoxy-1,2-dihydrophenyl)acetyl-CoA isomerase: paaG (RHD99_11675).
(4) 2-Oxepin-2(3H)-ylideneacetyl-CoA => 3-Oxo-5,6-dehydrosuberyl-CoA semialdehyde. 2-Oxepin-2(3H)-ylideneacetyl-CoA + H2O <=> 3-Oxo-5,6-dehydrosuberyl-CoA semialdehyde (R09836, EC 3.3.2.12). Catalysed by oxepin-CoA hydrolase / 3-oxo-5,6-dehydrosuberyl-CoA semialdehyde dehydrogenase: paaZ (RHD99_11640).
(5) 3-Oxo-5,6-dehydrosuberyl-CoA semialdehyde => 3-Oxo-5,6-dehydrosuberyl-CoA. 3-Oxo-5,6-dehydrosuberyl-CoA semialdehyde + NADP+ + H2O <=> 3-Oxo-5,6-dehydrosuberyl-CoA + NADPH + H+ (R09820, EC 1.2.1.91). Catalysed by oxepin-CoA hydrolase / 3-oxo-5,6-dehydrosuberyl-CoA semialdehyde dehydrogenase: paaZ.
(6) 3-Oxo-5,6-dehydrosuberyl-CoA => 5-Carboxy-2-pentenoyl-CoA. 3-Oxo-5,6-dehydrosuberyl-CoA + CoA <=> 5-Carboxy-2-pentenoyl-CoA + Acetyl-CoA (R09839, EC 2.3.1.223). Catalysed by 3-oxo-5,6-didehydrosuberyl-CoA/3-oxoadipyl-CoA thiolase: pcaF (RHD99_11690); 2-(1,2-epoxy-1,2-dihydrophenyl)acetyl-CoA isomerase: paaG.
(7) 5-Carboxy-2-pentenoyl-CoA => (3S)-3-Hydroxyadipyl-CoA. 5-Carboxy-2-pentenoyl-CoA + H2O <=> (3S)-3-Hydroxyadipyl-CoA (R06942, EC 4.2.1.17). Catalysed by enoyl-CoA hydratase: paaF (RHD99_11670).
(8) (3S)-3-Hydroxyadipyl-CoA => 3-Oxoadipyl-CoA. (3S)-3-Hydroxyadipyl-CoA + NAD+ <=> 3-Oxoadipyl-CoA + NADH + H+ (R06941, EC 1.1.1.157). Catalysed by 3-hydroxybutyryl-CoA dehydrogenase: paaH (RHD99_11680).
(9) 3-Oxoadipyl-CoA => Succinyl-CoA. Succinyl-CoA + Acetyl-CoA <=> CoA + 3-Oxoadipyl-CoA (R00829, EC 2.3.1.174). Catalysed by 3-oxo-5,6-didehydrosuberyl-CoA/3-oxoadipyl-CoA thiolase: pcaF.

Further reactions
  Phenylacetyl-CoA => Phenylacetic acid. Phenylacetyl-CoA + H2O <=> Phenylacetic acid + CoA (R09840, EC 3.1.2.-). Catalysed by acyl-CoA thioesterase: paaI (RHD99_11685).
  Phenylpyruvate <=> L-Phenylalanine. L-Phenylalanine + 2-Oxoglutarate <=> Phenylpyruvate + L-Glutamate (R00694, EC 2.6.1.57, 2.6.1.9). Catalysed by histidinol-phosphate aminotransferase: hisC (RHD99_08130); aromatic-amino-acid transaminase: tyrB (RHD99_22220).
  L-Phenylalanine => N-Acetyl-L-phenylalanine. Acetyl-CoA + L-Phenylalanine <=> CoA + N-Acetyl-L-phenylalanine (R00693, EC 2.3.1.53). Catalysed by L-phenylalanine/L-methionine N-acetyltransferase: yhhY (RHD99_00700).
  L-Phenylalanine => 2-Phenylacetamide. L-Phenylalanine + Oxygen <=> 2-Phenylacetamide + CO2 (R00698, EC 1.11.1.21). Catalysed by catalase-peroxidase: katG (RHD99_23230).
  Phenethylamine <=> Phenylacetaldehyde. Phenethylamine + Oxygen + H2O <=> Phenylacetaldehyde + Ammonia + Hydrogen peroxide (R02613, EC 1.4.3.21). Catalysed by primary-amine oxidase: tynA (RHD99_11635).

Modules complete in this genome
  Phenylacetate degradation, phenylaxetate => acetyl-CoA/succinyl-CoA (M00878)
